Phospholipid metabolism in Simplicispira hankyongi

Class: Lipid metabolism. Proteins placed by automatic annotation (unreviewed entries).

Member: acyl phosphate:glycerol-3-phosphate acyltransferase (EC 2.3.1.275). Genes: plsY (D3F03_16250, A0A398C6H8)
  an acyl phosphate + sn-glycerol 3-phosphate = a 1-acyl-sn-glycero-3-phosphate + phosphate [RHEA:34075]
Member: phosphate acyltransferase (EC 2.3.1.274). Genes: plsX (D3F03_05905, A0A398CAX3)
  a fatty acyl-[ACP] + phosphate = an acyl phosphate + holo-[ACP] [RHEA:42292]
